Organism: Trochodendron aralioides
Source: MapMan bin assignment (PLAZA 5.0)

Component OST1 (2):
TAR628G0795, TAR636G1105

Component OST2 (1):
TAR375G0183

Component OST3/6 (2):
TAR624G0284, TAR626G0320

Component DGL1 (2):
TAR376G0372, TAR628G0085

Component HAP6 (2):
TAR362G0778, TAR633G0796

Component STT3 (4):
TAR629G0974, TAR624G1374, TAR622G0446, TAR383G0172

MapMan bin: Protein modification > glycosylation > N-linked glycosylation > oligosaccharyl transferase (OST) complex
Identifier: 18.1.1.5
Parent bin: Protein modification > glycosylation > N-linked glycosylation
Child terms with annotated genes: Protein modification > glycosylation > N-linked glycosylation > oligosaccharyl transferase (OST) complex > component OST1 (2); Protein modification > glycosylation > N-linked glycosylation > oligosaccharyl transferase (OST) complex > component OST2 (1); Protein modification > glycosylation > N-linked glycosylation > oligosaccharyl transferase (OST) complex > component OST3/6 (2); Protein modification > glycosylation > N-linked glycosylation > oligosaccharyl transferase (OST) complex > component DGL1 (2); Protein modification > glycosylation > N-linked glycosylation > oligosaccharyl transferase (OST) complex > component HAP6 (2); Protein modification > glycosylation > N-linked glycosylation > oligosaccharyl transferase (OST) complex > component STT3 (4)
